Methylglyoxal degradation in Carnobacterium iners

Class: Secondary metabolite metabolism. Proteins placed by automatic annotation (unreviewed entries).

Sub-pathway: (R)-lactate from methylglyoxal
Step 2 of 2: hydroxyacylglutathione hydrolase (EC 3.1.2.6). Genes: gloB (SAMN04488700_0629, A0A1X7MTA3)
  an S-(2-hydroxyacyl)glutathione + H2O = a 2-hydroxy carboxylate + glutathione + H(+) [RHEA:21864]

Not placed at a step:
Other members. Genes: SAMN04488700_1375 (A0A1X7N4L4)
